Polyketide sugar unit biosynthesis - Methanobacterium alkalithermotolerans
KEGG pathway meme00523
Organism: Methanobacterium alkalithermotolerans (Prokaryotes > Archaea > Methanobacteriota > Methanobacterium)
Genes are placed on KEGG's reference pathway by orthology. The organism may not use every step.
Class: Metabolism > Metabolism of terpenoids and polyketides

dTDP-L-Rha biosynthesis, Glc-1P => dTDP-L-Rha (module M00793, complete in this genome):
Step 1: D-Glucose 1-phosphate => dTDP-glucose. dTTP + D-Glucose 1-phosphate <=> Diphosphate + dTDP-glucose (R02328, EC 2.7.7.24). Catalysed by glucose-1-phosphate thymidylyltransferase: rfbA (HYG87_01830); UDP-N-acetylglucosamine diphosphorylase / glucose-1-phosphate thymidylyltransferase / UDP-N-acetylgalactosamine diphosphorylase / glucosamine-1-phosphate N-acetyltransferase / galactosamine-1-phosphate N-acetyltransferase: HYG87_07335.
Step 2: dTDP-glucose => dTDP-4-oxo-6-deoxy-D-glucose. dTDP-glucose <=> dTDP-4-oxo-6-deoxy-D-glucose + H2O (R06513, EC 4.2.1.46). Catalysed by dTDP-glucose 4,6-dehydratase: HYG87_01665, rfbB (HYG87_01910).
Step 3: dTDP-4-oxo-6-deoxy-D-glucose <=> dTDP-4-dehydro-beta-L-rhamnose (R06514, EC 5.1.3.13). Catalysed by dTDP-4-dehydrorhamnose 3,5-epimerase: rfbC (HYG87_01835).
Step 4: dTDP-4-dehydro-beta-L-rhamnose => dTDP-L-rhamnose. dTDP-L-rhamnose + NADP+ <=> dTDP-4-dehydro-beta-L-rhamnose + NADPH + H+ (R02777, EC 1.1.1.133). Catalysed by dTDP-4-dehydrorhamnose reductase: rfbD (HYG87_01825).

Modules complete in this genome:
* dTDP-L-Rha biosynthesis, Glc-1P => dTDP-L-Rha (M00793)
